Pathway: Arginine biosynthesis - Ponticoccus alexandrii
KEGG pathway palx00220
Organism: Ponticoccus alexandrii (Prokaryotes > Bacteria > Alphaproteobacteria > Ponticoccus)
The steps and any description are KEGG's general ones. This genome's genes are matched to them by orthology.
Class: Metabolism > Amino acid metabolism

[Ornithine biosynthesis, glutamate => ornithine (module M00028, complete in this genome)]
1) L-Glutamate => N-Acetyl-L-glutamate. Acetyl-CoA + L-Glutamate <=> CoA + N-Acetyl-L-glutamate (R00259, EC 2.3.1.1). Catalysed by glutamate N-acetyltransferase / amino-acid N-acetyltransferase: argJ (GQA70_00895).
2) N-Acetyl-L-glutamate => N-Acetyl-L-glutamate 5-phosphate. ATP + N-Acetyl-L-glutamate <=> ADP + N-Acetyl-L-glutamate 5-phosphate (R02649, EC 2.7.2.8). Catalysed by acetylglutamate kinase: argB (GQA70_16800).
3) N-Acetyl-L-glutamate 5-phosphate => N-Acetyl-L-glutamate 5-semialdehyde. N-Acetyl-L-glutamate 5-semialdehyde + Orthophosphate + NADP+ <=> N-Acetyl-L-glutamate 5-phosphate + NADPH + H+ (R03443, EC 1.2.1.38). Catalysed by N-acetyl-gamma-glutamyl-phosphate reductase: GQA70_10425.
4) N-Acetyl-L-glutamate 5-semialdehyde => N-Acetylornithine. N-Acetylornithine + 2-Oxoglutarate <=> N-Acetyl-L-glutamate 5-semialdehyde + L-Glutamate (R02283, EC 2.6.1.11). Catalysed by acetylornithine/N-succinyldiaminopimelate aminotransferase: GQA70_14740.
5) N-Acetylornithine => L-Ornithine. N-Acetylornithine + H2O <=> Acetate + L-Ornithine (R00669, EC 3.5.1.16). Catalysed by acetylornithine deacetylase: GQA70_21660, argE (GQA70_23445), argE (GQA70_12475), argE (GQA70_15895). Alternatively: N-Acetylornithine + L-Glutamate <=> L-Ornithine + N-Acetyl-L-glutamate (R02282, EC 2.3.1.35). Catalysed by glutamate N-acetyltransferase / amino-acid N-acetyltransferase: argJ.

[Arginine biosynthesis, ornithine => arginine (module M00844, complete in this genome)]
1) Carbamoyl phosphate + L-Ornithine => L-Citrulline. Carbamoyl phosphate + L-Ornithine <=> Orthophosphate + L-Citrulline (R01398, EC 2.1.3.3). Catalysed by ornithine carbamoyltransferase: argF (GQA70_14735).
2) L-Citrulline + L-Aspartate => N-(L-Arginino)succinate. ATP + L-Citrulline + L-Aspartate <=> AMP + Diphosphate + N-(L-Arginino)succinate (R01954, EC 6.3.4.5). Catalysed by argininosuccinate synthase: GQA70_19295.
3) N-(L-Arginino)succinate => L-Arginine + Fumarate. N-(L-Arginino)succinate <=> Fumarate + L-Arginine (R01086, EC 4.3.2.1). Catalysed by argininosuccinate lyase: argH (GQA70_18920).

[Ornithine-ammonia cycle (module M00978, partly present)]
1) Ammonia => L-Glutamine. ATP + L-Glutamate + Ammonia <=> ADP + Orthophosphate + L-Glutamine (R00253, EC 6.3.1.2). Catalysed by glutamine synthetase: glnA (GQA70_07185), GQA70_12950, GQA70_12960, GQA70_14490.
2) L-Glutamine => Carbamoyl phosphate. 2 ATP + L-Glutamine + HCO3- + H2O <=> 2 ADP + Orthophosphate + L-Glutamate + Carbamoyl phosphate (R00575, EC 6.3.5.5). Catalysed by carbamoyl-phosphate synthase large subunit: carB (GQA70_01550); carbamoyl-phosphate synthase small subunit: carA (GQA70_11270).
3) Carbamoyl phosphate => L-Citrulline. Reaction R01398 (argF), as in step 1 of module M00844.
4) L-Citrulline => N-(L-Arginino)succinate. Reaction R01954 (GQA70_19295), as in step 2 of module M00844.
5) N-(L-Arginino)succinate => L-Arginine. Reaction R01086 (argH), as in step 3 of module M00844.
6) L-Arginine => CO2 + Ammonia. Reaction R13308. No gene is listed for this step.

[Further reactions]
* N-Acetyl-L-citrulline => L-Citrulline. N-Acetyl-L-citrulline + H2O <=> Acetate + L-Citrulline (R09107, EC 3.5.1.16). Catalysed by acetylornithine deacetylase: GQA70_21660, argE.
* L-Glutamate <=> Ammonia. L-Glutamate + NAD+ + H2O <=> 2-Oxoglutarate + Ammonia + NADH + H+ (R00243, EC 1.4.1.3). Catalysed by glutamate dehydrogenase (NAD(P)+): GQA70_14080.
* L-Glutamate <=> Ammonia. L-Glutamate + NADP+ + H2O <=> 2-Oxoglutarate + Ammonia + NADPH + H+ (R00248, EC 1.4.1.3). Catalysed by glutamate dehydrogenase (NAD(P)+): GQA70_14080.
* L-Glutamine => Ammonia. L-Glutamine + H2O <=> L-Glutamate + Ammonia (R00256, EC 3.5.1.2, 6.3.5.5). Catalysed by glutaminase: GQA70_15180; carbamoyl-phosphate synthase large subunit: carB; carbamoyl-phosphate synthase small subunit: carA; phosphoribosylformylglycinamidine synthase subunit PurQ / glutaminase: purQ (GQA70_07300).
* Urea-1-carboxylate => CO2. Urea-1-carboxylate + H2O <=> 2 CO2 + 2 Ammonia (R00005, EC 3.5.1.54). Catalysed by allophanate hydrolase: GQA70_05915.
* Urea => Ammonia + HCO3-. Urea + 2 H2O <=> HCO3- + 2 Ammonia (R13420, EC 3.5.1.5). Catalysed by urease subunit alpha: ureC (GQA70_02710); urease subunit beta: GQA70_02700; urease subunit gamma: GQA70_02690.
* 2-Oxoglutarate => L-Glutamate. L-Aspartate + 2-Oxoglutarate <=> Oxaloacetate + L-Glutamate (R00355, EC 2.6.1.1). Catalysed by aspartate aminotransferase: GQA70_16175; aspartate aminotransferase: GQA70_03355.

[Modules complete in this genome]
* Ornithine biosynthesis, glutamate => ornithine (M00028)
* Arginine biosynthesis, ornithine => arginine (M00844)
